Glycerophospholipid metabolism in Desulfitobacterium dichloroeliminans LMG P-21439

Class: Membrane lipid metabolism. Proteins placed by automatic annotation (unreviewed entries).

Member: glycerol-3-phosphate dehydrogenase [NAD(P)(+)] (EC 1.1.1.94); glycerol-3-phosphate dehydrogenase (NAD(+)) (EC 1.1.1.8). Genes: gpsA (Desdi_2334, L0F7E0)
  sn-glycerol 3-phosphate + NAD(+) = dihydroxyacetone phosphate + NADH + H(+) [RHEA:11092]
  sn-glycerol 3-phosphate + NADP(+) = dihydroxyacetone phosphate + NADPH + H(+) [RHEA:11096]
